AGORA2 Bacillus paralicheniformis ATCC 9945a: CoA synthesis
Organism: Bacillus paralicheniformis ATCC 9945a
10 reactions and 9 genes.

reaction | equation | compartment | EC | gene rule | PMID
acyl-carrier protein synthase | apoprotein + CoA -> acyl carrier protein + H+ + adenosine 3,5-bismonophosphate(4-) | cytosol | 2.7.8.7 | - | -
3-methyl-2-oxobutanoate hydroxymethyltransferase | 3-methyl-2-oxobutanoate + H2O + 5,10-Methylenetetrahydrofolate -> 2-Dehydropantoate + 5,6,7,8-Tetrahydrofolate | cytosol | 2.1.2.11 | BALI_RS11980 | -
2 dehydropantoate 2 reductase | 2-Dehydropantoate + H+ + NADPH <-> NADP+ + (R)-Pantoate | cytosol | 1.1.1.169 | BALI_RS14960 or BALI_RS08610 | -
pantothenate synthase | beta-alanine + ATP + (R)-Pantoate -> AMP + H+ + (R)-Pantothenate + Diphosphate | cytosol | 6.3.2.1 | BALI_RS11975 | -
Pantothenate Kinase | ATP + (R)-Pantothenate -> D-4-Phosphopantothenate + ADP + H+ | cytosol | 2.7.1.33 | BALI_RS00430 or BALI_RS12730 | -
Phosphopantothenate-Cysteine Ligase | D-4-Phosphopantothenate + ATP + L-cysteine -> N-((R)-4-Phosphopantothenoyl)-L-cysteine + AMP + H+ + Diphosphate | cytosol | 6.3.2.-, 6.3.2.5 | BALI_RS08910 | -
Phosphopantothenoylcysteine Decarboxylase | N-((R)-4-Phosphopantothenoyl)-L-cysteine + H+ -> CO2 + Pantetheine 4-phosphate | cytosol | 4.1.1.36 | BALI_RS08910 and BALI_RS08910 | -
Phosphopantetheine Adenylyltransferase (Ec 2.7.7.3) | ATP + H+ + Pantetheine 4-phosphate -> Dephospho-CoA + Diphosphate | cytosol | - | BALI_RS08575 | -
Dephospho Coenzyme A Kinase | ATP + Dephospho-CoA -> ADP + CoA + H+ | cytosol | 2.7.1.24 | BALI_RS15365 | -
(R)-4-Phosphopantothenate:L-Cysteine Ligase Ec:6.3.2.5 | D-4-Phosphopantothenate + CTP + L-cysteine -> N-((R)-4-Phosphopantothenoyl)-L-cysteine + CMP + H+ + Diphosphate | cytosol | 6.3.2.5 | BALI_RS08910 | -

Genes: BALI_RS15365, BALI_RS14960, BALI_RS08610, BALI_RS11980, BALI_RS11975, BALI_RS00430, BALI_RS12730, BALI_RS08910, BALI_RS08575